Oxidative phosphorylation - Georgenia sp. TF02-10
KEGG pathway gew00190
Organism: Georgenia sp. TF02-10 (Prokaryotes > Bacteria > Actinomycetota > Georgenia)
Genes are placed on KEGG's reference pathway by orthology. The organism may not use every step.
Only part of this genome's gene assignments is listed here.
Class: Metabolism > Energy metabolism

## Reactions
- Ubiquinone + NADH + H+ => Ubiquinol + NAD+. Ubiquinone + NADH + H+ + 4 H+ <=> Ubiquinol + NAD+ + 4 H+ (R11945, EC 7.1.1.2). Catalysed by NADH-quinone oxidoreductase subunit D: MF406_16155; NADH-quinone oxidoreductase subunit E: nuoE (MF406_16150); NADH-quinone oxidoreductase subunit F: nuoF (MF406_16145); NADH-quinone oxidoreductase subunit H: nuoH (MF406_16135); NADH-quinone oxidoreductase subunit K: nuoK (MF406_16120); NADH-quinone oxidoreductase subunit L: nuoL (MF406_16115); NADH-quinone oxidoreductase subunit N: nuoN (MF406_16105).

## Other genes on the map
- cydB (MF406_12705): cytochrome bd ubiquinol oxidase subunit II [K00426; EC 7.1.1.7]
- cydB (MF406_18615): cytochrome bd ubiquinol oxidase subunit II [K00426; EC 7.1.1.7]
- atpB (MF406_13565): F-type H+-transporting ATPase subunit a [K02108]
- atpE (MF406_13560): F-type H+-transporting ATPase subunit c [K02110]
- atpA (MF406_13545): F-type H+/Na+-transporting ATPase subunit alpha [K02111; EC 7.1.2.2, 7.2.2.1]
- atpD (MF406_13535): F-type H+/Na+-transporting ATPase subunit beta [K02112; EC 7.1.2.2, 7.2.2.1]
- ctaD (MF406_10445): cytochrome c oxidase subunit I [K02274; EC 7.1.1.9]
- coxB (MF406_10450): cytochrome c oxidase subunit II [K02275; EC 7.1.1.9]
- MF406_10415: heme-copper oxidase subunit III [K02276; EC 7.1.1.9]
- ppk2 (MF406_16875): polyphosphate kinase [K22468; EC 2.7.4.34]
- MF406_10440: cytochrome c oxidase subunit 4 [K27109; EC 7.1.1.9]

## Modules complete in this genome
- Cytochrome c oxidase, prokaryotes (M00155)
- F-type ATPase, prokaryotes and chloroplasts (M00157)
